miR-517 relationship with ARCN1 and USP1
Mus musculus pathway, WikiPathways WP3596
This pathway was inferred from Homo sapiens pathway WP3596.gpml (WP3596_r137164) with a 83.0% conversion rate.
Classified as: regulatory pathway

Schematic summarizing predicted miR-517a relationships with ARCN1 and USP1.

A genomewide miRNA mimic toxicity screen indicates common and selective vulnerabilities of epithelial ovarian cancer cells. miR-517a targets a common vulnerability, primarily via its target ARCN1.

Proteins on this pathway have targeted assays available via the Assay Portal.

Interactions:
- hsa-miR-517a-3p inhibits Arcn1
- hsa-miR-517a-3p inhibits Usp1
- Arcn1 leads to Cell viability
- Usp1 leads to (Id1, Id2)
- (Id1, Id2) inhibits Cdkn1a
- Cdkn1a inhibits Cell cycle progression

Genes and proteins (5): Cdkn1a, Id1, Usp1, Arcn1, Id2

References:
- Shields BB et al. (2015) A genome-scale screen reveals context-dependent ovarian cancer sensitivity to miRNA overexpression. Mol Syst Biol. PMID 26655797